A KEGG organism pathway
Organism: Polyangium aurulentum (Prokaryotes > Bacteria > Myxococcota > Polyangium)
Projected from a reference pathway through KEGG orthologs, so not all of it need apply to this organism.

[Reaction sequence 1 (genes listed for only part of it)]
(1) Chorismate <=> Isochorismate (R01717, EC 5.4.4.2). Catalysed by isochorismate synthase: dhbC (E8A73_022825); menaquinone-specific isochorismate synthase: E8A73_039810.
(2) Isochorismate => 2-Succinyl-5-enolpyruvyl-6-hydroxy-3-cyclohexene-1-carboxylate. Isochorismate + 2-Oxoglutarate <=> 2-Succinyl-5-enolpyruvyl-6-hydroxy-3-cyclohexene-1-carboxylate + CO2 (R08165, EC 2.2.1.9). Catalysed by 2-succinyl-5-enolpyruvyl-6-hydroxy-3-cyclohexene-1-carboxylate synthase: menD (E8A73_039805).
(3) 2-Succinyl-5-enolpyruvyl-6-hydroxy-3-cyclohexene-1-carboxylate => (1R,6R)-6-Hydroxy-2-succinylcyclohexa-2,4-diene-1-carboxylate. Reaction R08166. No gene is listed for this step.
(4) (1R,6R)-6-Hydroxy-2-succinylcyclohexa-2,4-diene-1-carboxylate => 2-Succinylbenzoate. Reaction R04031. No gene is listed for this step.
(5) 2-Succinylbenzoate => 2-Succinylbenzoyl-CoA. ATP + 2-Succinylbenzoate + CoA <=> AMP + Diphosphate + 2-Succinylbenzoyl-CoA (R04030, EC 6.2.1.26). Catalysed by o-succinylbenzoate---CoA ligase: E8A73_039785.
(6) 2-Succinylbenzoyl-CoA <=> 1,4-Dihydroxy-2-naphthoyl-CoA. 2-Succinylbenzoyl-CoA <=> 1,4-Dihydroxy-2-naphthoyl-CoA + H2O (R07263, EC 4.1.3.36). Catalysed by naphthoate synthase: menB (E8A73_039800).
(7) 1,4-Dihydroxy-2-naphthoyl-CoA => 1,4-Dihydroxy-2-naphthoate. 1,4-Dihydroxy-2-naphthoyl-CoA + H2O <=> 1,4-Dihydroxy-2-naphthoate + CoA (R07262, EC 3.1.2.28). Catalysed by 1,4-dihydroxy-2-naphthoyl-CoA hydrolase: E8A73_039780.
(8) 1,4-Dihydroxy-2-naphthoate + all-trans-Polyprenyl diphosphate => Demethylmenaquinol. all-trans-Polyprenyl diphosphate + 1,4-Dihydroxy-2-naphthoate <=> Demethylmenaquinol + Diphosphate + CO2 (R10757, EC 2.5.1.74). Catalysed by 1,4-dihydroxy-2-naphthoate polyprenyltransferase: E8A73_039795.
(9) Demethylmenaquinol => Menaquinol. Demethylmenaquinol + S-Adenosyl-L-methionine <=> Menaquinol + S-Adenosyl-L-homocysteine (R09736, EC 2.1.1.163). Catalysed by demethylmenaquinone methyltransferase / 2-methoxy-6-polyprenyl-1,4-benzoquinol methylase: ubiE (E8A73_039815).

[Further reactions]
  2-Methoxy-6-all-trans-polyprenyl-1,4-benzoquinol => 5-Methoxy-2-methyl-3-(all-trans-polyprenyl)benzene-1,4-diol. S-Adenosyl-L-methionine + 2-Methoxy-6-all-trans-polyprenyl-1,4-benzoquinol <=> S-Adenosyl-L-homocysteine + 5-Methoxy-2-methyl-3-(all-trans-polyprenyl)benzene-1,4-diol (R09737, EC 2.1.1.201). Catalysed by demethylmenaquinone methyltransferase / 2-methoxy-6-polyprenyl-1,4-benzoquinol methylase: ubiE.
  Phylloquinone => Phylloquinol. Phylloquinone + NADH + H+ <=> Phylloquinol + NAD+ (R03816, EC 1.6.5.2). Catalysed by NAD(P)H dehydrogenase (quinone): wrbA (E8A73_029985).
  Menaquinone => Menaquinol. Menaquinone + H+ + NADH <=> Menaquinol + NAD+ (R02964, EC 1.6.5.2). Catalysed by NAD(P)H dehydrogenase (quinone): wrbA.
  3-(4-Hydroxyphenyl)pyruvate => Homogentisate. 3-(4-Hydroxyphenyl)pyruvate + Oxygen <=> Homogentisate + CO2 (R02521, EC 1.13.11.27). Catalysed by 4-hydroxyphenylpyruvate dioxygenase: E8A73_044940.
  2-Polyprenyl-6-methoxy-1,4-benzoquinone + S-Adenosyl-L-methionine <=> 2-Polyprenyl-3-methyl-6-methoxy-1,4-benzoquinone + S-Adenosyl-L-homocysteine (R08774). Catalysed by demethylmenaquinone methyltransferase / 2-methoxy-6-polyprenyl-1,4-benzoquinol methylase: ubiE.

This pathway is Ubiquinone and other terpenoid-quinone biosynthesis - Polyangium aurulentum.
KEGG pathway pauu00130
Class: Metabolism > Metabolism of cofactors and vitamins
